Pathway: Fructose and mannose metabolism - Hydrogenimonas thermophila
KEGG pathway htm00051
Organism: Hydrogenimonas thermophila (Prokaryotes > Bacteria > Campylobacterota > Hydrogenimonas)
The steps and any description are KEGG's general ones. This genome's genes are matched to them by orthology.
Class: Metabolism > Carbohydrate metabolism

GDP-6-deoxy-Tal biosynthesis, GDP-Man => GDP-6-deoxy-Tal (module M01019, complete in this genome)
1) GDP-mannose => GDP-4-dehydro-6-deoxy-D-mannose. GDP-mannose <=> GDP-4-dehydro-6-deoxy-D-mannose + H2O (R00888, EC 4.2.1.47). Catalysed by GDPmannose 4,6-dehydratase: gmd (RZR91_10090).
2) GDP-4-dehydro-6-deoxy-D-mannose => GDP-6-deoxy-D-talose. GDP-6-deoxy-D-talose + NAD+ <=> GDP-4-dehydro-6-deoxy-D-mannose + NADH + H+ (R03396, EC 1.1.1.135). Catalysed by GDP-6-deoxy-D-talose 4-dehydrogenase: RZR91_10095. Alternatively: GDP-6-deoxy-D-talose + NADP+ <=> GDP-4-dehydro-6-deoxy-D-mannose + NADPH + H+ (R03398, EC 1.1.1.135). Catalysed by GDP-6-deoxy-D-talose 4-dehydrogenase: RZR91_10095.

GDP-Man biosynthesis, Man => GDP-Man (module M01015, partly present)
1) D-Mannose => D-Mannose 6-phosphate. Reaction R01326. No gene is listed for this step.
2) D-Mannose 6-phosphate <=> D-Mannose 1-phosphate (R01818, EC 5.4.2.8). Catalysed by phosphomannomutase / phosphoglucomutase: RZR91_05935; mannose-1-phosphate guanylyltransferase / phosphomannomutase: RZR91_08770.
3) D-Mannose 1-phosphate => GDP-mannose. GTP + D-Mannose 1-phosphate <=> Diphosphate + GDP-mannose (R00885, EC 2.7.7.13). Catalysed by mannose-1-phosphate guanylyltransferase: RZR91_10100; mannose-1-phosphate guanylyltransferase / phosphomannomutase: RZR91_08770.

Further reactions
- D-Fructose 6-phosphate => D-Fructose 1,6-bisphosphate. ATP + D-Fructose 6-phosphate <=> ADP + D-Fructose 1,6-bisphosphate (R00756, EC 2.7.1.11). Catalysed by 6-phosphofructokinase 1: RZR91_08775.
- D-Fructose 1,6-bisphosphate => D-Fructose 6-phosphate. D-Fructose 1,6-bisphosphate + H2O <=> D-Fructose 6-phosphate + Orthophosphate (R00762, EC 3.1.3.11). Catalysed by fructose-1,6-bisphosphatase I: RZR91_09100.
- D-Fructose 1,6-bisphosphate <=> D-Glyceraldehyde 3-phosphate. D-Fructose 1,6-bisphosphate <=> Glycerone phosphate + D-Glyceraldehyde 3-phosphate (R01068, EC 4.1.2.13). Catalysed by fructose-bisphosphate aldolase, class II: fbaA (RZR91_03050).
- D-Glyceraldehyde 3-phosphate <=> Glycerone phosphate (R01015, EC 5.3.1.1). Catalysed by triosephosphate isomerase (TIM): RZR91_11180.
- D-Fructose 1-phosphate <=> Glycerone phosphate + D-Glyceraldehyde (R02568, EC 4.1.2.13). Catalysed by fructose-bisphosphate aldolase, class II: fbaA.
- D-Allose 6-phosphate <=> D-Allulose 6-phosphate (R09030, EC 5.3.1.6). Catalysed by ribose 5-phosphate isomerase B: rpiB (RZR91_09005).

Modules complete in this genome
- GDP-6-deoxy-Tal biosynthesis, GDP-Man => GDP-6-deoxy-Tal (M01019)
